Lysine biosynthesis - Legionella sp. PC997
KEGG pathway legi00300
Organism: Legionella sp. PC997 (Prokaryotes > Bacteria > other Gammaproteobacteria > Legionella)
Genes are placed on KEGG's reference pathway by orthology. The organism may not use every step.
Only part of this genome's gene assignments is listed here.
Class: Metabolism > Amino acid metabolism

Reactions
* (2S,4S)-4-Hydroxy-2,3,4,5-tetrahydrodipicolinate => 2,3,4,5-Tetrahydrodipicolinate. 2,3,4,5-Tetrahydrodipicolinate + NAD+ + H2O <=> (2S,4S)-4-Hydroxy-2,3,4,5-tetrahydrodipicolinate + NADH + H+ (R04198, EC 1.17.1.8). Catalysed by 4-hydroxy-tetrahydrodipicolinate reductase: HBNCFIEN_03143.
* (2S,4S)-4-Hydroxy-2,3,4,5-tetrahydrodipicolinate => 2,3,4,5-Tetrahydrodipicolinate. 2,3,4,5-Tetrahydrodipicolinate + NADP+ + H2O <=> (2S,4S)-4-Hydroxy-2,3,4,5-tetrahydrodipicolinate + NADPH + H+ (R04199, EC 1.17.1.8). Catalysed by 4-hydroxy-tetrahydrodipicolinate reductase: HBNCFIEN_03143.
